3-deoxy-D-manno-octulosonate biosynthesis in Schleiferilactobacillus perolens DSM 12744

Class: Carbohydrate biosynthesis. Proteins placed by automatic annotation (unreviewed entries).

Sub-pathway: 3-deoxy-D-manno-octulosonate from D-ribulose 5-phosphate
Step 2 of 3: 3-deoxy-8-phosphooctulonate synthase (EC 2.5.1.55). Genes: FD09_GL000987 (A0A0R1MRS2)
  D-arabinose 5-phosphate + phosphoenolpyruvate + H2O = 3-deoxy-alpha-D-manno-2-octulosonate-8-phosphate + phosphate [RHEA:14053]
